Carbohydrate-active enzymes of one genome, by CAZy family (locus or protein name [GenBank protein]).
Glycoside Hydrolases (GH) in 7 proteins; GlycosylTransferases (GT) in 29 proteins; Carbohydrate Esterases (CE) in 1 proteins; Carbohydrate-Binding Modules (CBM) in 2 proteins

GH3
  G6665_05885 (NagZ) [QWD43592.1]
GH23
  G6665_01870 [QWD42880.1]
  G6665_07995 [QWD44186.1]
GH23+CBM50
  G6665_04960 [QWD44148.1]
GH33
  G6665_05700 [QWD43557.1]
GH102
  G6665_00815 [QWD42693.1]
GH103
  G6665_06125 [QWD43638.1]
GT2
  G6665_01705 [QWD42854.1]
  G6665_05780 [QWD43573.1]
  G6665_01320 [QWD42783.1]
  G6665_01625 [QWD42839.1]
  G6665_02215 [QWD42944.1]
  G6665_02210 [QWD42943.1]
  G6665_01610 [QWD42836.1]
  G6665_01645 [QWD42843.1]
  G6665_01700 [QWD42853.1]
  G6665_01680 [QWD42849.1]
GT4
  G6665_04815 [QWD43403.1]
  G6665_01640 [QWD42842.1]
GT9
  G6665_03095 [QWD44115.1]
  G6665_01355 (WaaC) [QWD42789.1]
  G6665_07185 (WaaF) [QWD43829.1]
  G6665_02205 [QWD42942.1]
GT11
  G6665_01630 [QWD42840.1]
GT17
  G6665_01325 (fragment) [QWD42784.1]
GT19
  G6665_02980 (LpxB) [QWD43082.1]
GT28
  G6665_00900 (MurG) [QWD44081.1]
GT30
  G6665_07070 [QWD44174.1]
GT51
  G6665_00495 [QWD42634.1]
  G6665_01160 (MtgA) [QWD42754.1]
GT83
  G6665_05770 [QWD43571.1]
GT104
  G6665_05875 (EarP) [QWD43590.1]
GT119
  G6665_00895 (FtsW) [QWD42707.1]
  G6665_08125 (RodA) [QWD44000.1]
GTnc
  G6665_05705 [QWD43558.1]
  G6665_01300 [QWD42779.1]
CE11
  G6665_00935 [QWD44082.1]
CBM50
  G6665_03475 [QWD43174.1]

Together, these records describe Polynucleobacter paneuropaeus AP-Matth-80-A6.